EMBL GEMs Ureaplasma canigenitalium ATCC 51252: Cell Envelope Biosynthesis
Organism: Ureaplasma canigenitalium ATCC 51252
14 reactions.
The model file names no subsystems; reactions are grouped by the subsystem or pathway that their identifiers have in BiGG, VMH, KEGG or MetaCyc, so a group may be only a fragment of its pathway.

- Acyl carrier protein + ATP + Hexadecanoate (n-C16:0) => AMP + Palmitoyl-ACP (n-C16:0ACP) + Diphosphate in the cytosol. Acyl-[acyl-carrier-protein] synthetase  (n-C16:0) (EC 6.2.1.20), no gene assigned.
- Acyl carrier protein + ATP + Hexadecenoate (n-C16:1) => AMP + Cis-hexadec-9-enoyl-[acyl-carrier protein] (n-C16:1) + Diphosphate in the cytosol. Acyl-[acyl-carrier-protein] synthetase  (n-C16:1), no gene assigned.
- Acyl carrier protein + ATP + Octadecenoate (n-C18:1) => AMP + Cis-octadec-11-enoyl-[acyl-carrier protein] (n-C18:1) + Diphosphate in the cytosol. Acyl-[acyl-carrier-protein] synthetase  (n-C18:1), no gene assigned.
- Acyl carrier protein + ATP + Octadecanoate (n-C18:0) => AMP + Octadecanoyl-ACP (n-C18:0ACP) + Diphosphate in the cytosol. Acyl-[acyl-carrier-protein] synthetase  (n-C18:0) (EC 6.2.1.20), no gene assigned.
- Acyl carrier protein + ATP + Dodecanoate (n-C12:0) => AMP + Dodecanoyl-ACP (n-C12:0ACP) + Diphosphate in the cytosol. Acyl-[acyl-carrier-protein] synthetase  (n-C12:0) (EC 6.2.1.), no gene assigned.
- Ethanolamine => Acetaldehyde + Ammonium in the cytosol. Ethanolamine ammonia-lyase (EC 4.3.1.7), no gene assigned.
- H2O + Tetradecanoyl-CoA (n-C14:0CoA) => CoA + H+ + Tetradecanoate (n-C14:0) in the cytosol. Fatty-acid-CoA thioesterase (tetradecanoate) (EC 3.1.2.2), no gene assigned.
- Acyl carrier protein + ATP + Tetradecanoate (n-C14:0) => AMP + Myristoyl-ACP (n-C14:0ACP) + Diphosphate in the cytosol. Acyl-[acyl-carrier-protein] synthetase (n-C14:0) (EC 6.2.1.20), no gene assigned.
- ATP [cytosol] + CoA [cytosol] + H+ [periplasm] + Tetradecenoate (n-C14:1) [periplasm] => AMP [cytosol] + H+ [cytosol] + Diphosphate [cytosol] + Tetradecenoyl-CoA (n-C14:1CoA) [cytosol]. Fatty-acid-CoA ligase (tetradecenoate transport via vectoral Co-A coupling), no gene assigned.
- H2O + Tetradecenoyl-CoA (n-C14:1CoA) => CoA + H+ + Tetradecenoate (n-C14:1) in the cytosol. Fatty-acid-CoA thioesterase (tetradecenoate), no gene assigned.
- ATP [cytosol] + CoA [cytosol] + H+ [periplasm] + Hexadecanoate (n-C16:0) [periplasm] => AMP [cytosol] + H+ [cytosol] + Palmitoyl-CoA (n-C16:0CoA) [cytosol] + Diphosphate [cytosol]. Fatty-acid-CoA ligase (hexadecanoate transport via vectoral Co-A coupling), no gene assigned.
- ATP [cytosol] + CoA [cytosol] + H+ [periplasm] + Hexadecenoate (n-C16:1) [periplasm] => AMP [cytosol] + H+ [cytosol] + Hexadecenoyl-CoA (n-C16:1CoA) [cytosol] + Diphosphate [cytosol]. Fatty-acid-CoA ligase (hexadecenoate transport via vectoral Co-A coupling), no gene assigned.
- Undecaprenyl-diphospho-N-acetylmuramoyl-(N-acetylglucosamine)-L-ala-D-glu-meso-2,6-diaminopimeloyl-D-ala-D-ala [cytosol] <=> Undecaprenyl-diphospho-N-acetylmuramoyl-(N-acetylglucosamine)-L-ala-D-glu-meso-2,6-diaminopimeloyl-D-ala-D-ala [extracellular space]. PBP substrate translocator, no gene assigned.
- N-Acetyl-D-glucosamine 1-phosphate + H+ + UTP => Diphosphate + UDP-N-acetyl-D-glucosamine in the cytosol. UDP-N-acetylglucosamine diphosphorylase (EC 2.7.7.23), no gene assigned.